Target: Tceal9
Organism: Rattus norvegicus (translated from human by orthology)
Evidence: text mining, prediction, high-throughput screens or automatic expansion of pathway diagrams; not curated as such by hand
Identifier: A0A8I5ZNB4

Text-mined or predicted regulation:
1. Transcription factors without a cited paper, each regulates transcription of Tceal9: Gata3 [PAZAR, DoRothEA confidence D]; Prdm14 [HOCOMOCO, PAZAR, DoRothEA confidence C]